Cellular respiration > oxidative phosphorylation > NADH dehydrogenase complex > non-core modules > alpha subcomplex > component NDUFA2/B8
Manihot esculenta, MapMan bin assignment (MapMan store resource 540)

Identifier: 2.4.1.4.1.2
Parent bin: Cellular respiration > oxidative phosphorylation > NADH dehydrogenase complex > non-core modules > alpha subcomplex

Genes assigned to this bin (1):
- LOC110620353 (NADH dehydrogenase [ubiquinone] 1 alpha subcomplex subunit 2)
